Pathway: Mycolic acid biosynthesis - Sulfurimicrobium lacus skT11
KEGG pathway slac00074
Organism: Sulfurimicrobium lacus skT11 (Prokaryotes > Bacteria > Betaproteobacteria > Sulfurimicrobium)
Genes are placed on KEGG's reference pathway by orthology. The organism may not use every step.
Only part of this genome's gene assignments is listed here.
Class: Metabolism > Lipid metabolism

Reactions:
Malonyl-CoA + Acyl-carrier protein => Malonyl-[acyl-carrier protein]. Malonyl-CoA + Acyl-carrier protein <=> CoA + Malonyl-[acyl-carrier protein] (R01626, EC 2.3.1.39). Catalysed by [acyl-carrier-protein] S-malonyltransferase: fabD (SKTS_19870).
Apo-[acyl-carrier protein] => Acyl-carrier protein. CoA + Apo-[acyl-carrier protein] <=> Adenosine 3',5'-bisphosphate + Acyl-carrier protein (R01625, EC 2.7.8.7). Catalysed by holo-[acyl-carrier protein] synthase: acpS (SKTS_19010).
